D-galactose detoxification in Paragemmobacter aquarius
Subsystem of Gemmobacter-aquarius (paromita98/RECONSTRUCTION-OF-GENOME-SCALE-METABOLIC-MODEL), a genome-scale metabolic model of Paragemmobacter aquarius. It holds 3 reactions and 1 gene.

- UDP-glucose <-> UDP-galactose in the cytosol. UDPglucose 4-epimerase (EC 5.1.3.2), encoded by NZ_CP028918_1_704330_705280. MetaNetX MNXR105057.
- UDP-N-acetylglucosamine <-> UDP-N-acetyl-D-galactosamine in the cytosol. UDP-N-acetyl-D-glucosamine 4-epimerase (EC 5.1.3.2), encoded by NZ_CP028918_1_704330_705280. KEGG R00418; MetaNetX MNXR105027.
- dTDPglucose <-> dTDP-galactose in the cytosol. dTDPglucose 4-epimerase (EC 5.1.3.2), encoded by NZ_CP028918_1_704330_705280. KEGG R02984; MetaNetX MNXR107867.